Vitamin B6 metabolism in Odoribacter splanchnicus ERR1204067
Subsystem of AGORA2 Odoribacter splanchnicus ERR1204067, a genome-scale metabolic model of Odoribacter splanchnicus ERR1204067, version 2.01. It holds 8 reactions and 8 genes.
Reactions are grouped by the subsystem they have in other AGORA2 strains.

1. Erythrose 4-phosphate dehydrogenase, EC 1.2.1.72
   D-Erythrose 4-phosphate + H2O + NAD+ ⇌ 4-Phospho-D-erythronate + 2 H+ + NADH  (cytoplasm)
   Genes: ERR1204067.contigs.RAST.CDS.2835 or ERR1204067.contigs.RAST.CDS.2834
   MetaNetX MNXR1822

2. Pyridoxine biosynthesis glutamine amidotransferase, EC 2.4.2.-
   Glyceraldehyde 3-phosphate + L-glutamine + D-ribulose 5-phosphate(2-) → L-glutamate + 3 H2O + H+ + phosphate + Pyridoxal 5-phosphate  (cytoplasm)
   Genes: ERR1204067.contigs.RAST.CDS.1714 or ERR1204067.contigs.RAST.CDS.1715
   MetaNetX MNXR79873

3. O-Phospho-4-hydroxy-L-threonine:2-oxoglutarate aminotransferase, EC 2.6.1.52
   L-glutamate + 2-Oxo-3-hydroxy-4-phosphobutanoate ⇌ 2-Oxoglutarate + O-Phospho-4-hydroxy-L-threonine  (cytoplasm)
   Genes: ERR1204067.contigs.RAST.CDS.789
   MetaNetX MNXR32039

4. 4-Hydroxy-L-threonine synthase, EC 4.2.3.1
   H2O + O-Phospho-4-hydroxy-L-threonine → 4-Hydroxy-L-threonine + phosphate  (cytoplasm)
   Genes: ERR1204067.contigs.RAST.CDS.3957
   MetaNetX MNXR239

5. NAD-dependent threonine 4-phosphate dehydrogenase, EC 1.1.1.262
   NAD+ + O-Phospho-4-hydroxy-L-threonine ⇌ 2-Amino-3-oxo-4-phosphonooxybutyrate + H+ + NADH  (cytoplasm)
   Genes: ERR1204067.contigs.RAST.CDS.3920
   MetaNetX MNXR85368

6. Pyridoxamine Kinase, EC 2.7.1.35
   ATP + Pyridoxamine → ADP + H+ + Pyridoxamine 5-phosphate  (cytoplasm)
   Genes: ERR1204067.contigs.RAST.CDS.2673
   Rhea 25107; KEGG R02493; MetaNetX MNXR103357

7. Pyridoxal Kinase, EC 2.7.1.35
   ATP + Pyridoxal → ADP + H+ + Pyridoxal 5-phosphate  (cytoplasm)
   Genes: ERR1204067.contigs.RAST.CDS.2673
   Rhea 10227; KEGG R00174; MetaNetX MNXR103361

8. Pyridoxine Kinase, EC 2.7.1.35
   ATP + Pyridoxine → ADP + H+ + Pyridoxine 5-phosphate  (cytoplasm)
   Genes: ERR1204067.contigs.RAST.CDS.2673
   Rhea 25111; KEGG R01909; MetaNetX MNXR103362